A KEGG organism pathway
Organism: Fructilactobacillus fructivorans (Prokaryotes > Bacteria > Bacilli > Fructilactobacillus)
Projected from a reference pathway through KEGG orthologs, so not all of it need apply to this organism.

## Genes
* mutS (LF543_04660): DNA mismatch repair protein MutS [K03555]
* LF543_04590: endonuclease MutS2 [K07456]
* mutL (LF543_04655): DNA mismatch repair endonuclease MutL [K03572]
* LF543_01650: AAA family ATPase [K03657; EC 5.6.2.4]
* pcrA (LF543_02085): DNA helicase PcrA [K03657; EC 5.6.2.4]
* LF543_05850: AAA family ATPase [K03657; EC 5.6.2.4]
* LF543_03055: exodeoxyribonuclease VII large subunit [K03601; EC 3.1.11.6]
* LF543_03060: exodeoxyribonuclease VII small subunit [K03602; EC 3.1.11.6]
* recJ (LF543_03990): single-stranded-DNA-specific exonuclease RecJ [K07462; EC 3.1.-.-]
* ssb (LF543_00045): single-stranded DNA-binding protein [K03111]
* ssb (LF543_02525): single-stranded DNA-binding protein [K03111]
* dnaE (LF543_03550): DNA polymerase III subunit alpha [K02337; EC 2.7.7.7]
* LF543_03815: PolC-type DNA polymerase III [K03763; EC 2.7.7.7]
* dnaN (LF543_00010): DNA polymerase III subunit beta [K02338; EC 2.7.7.7]
* dnaX (LF543_05385): DNA polymerase III subunit gamma/tau [K02343; EC 2.7.7.7]
* holA (LF543_04060): DNA polymerase III subunit delta [K02340; EC 2.7.7.7]
* holB (LF543_05355): DNA polymerase III subunit delta' [K02341; EC 2.7.7.7]
* LF543_05090: exonuclease [K02342; EC 2.7.7.7]
* ligA (LF543_02090): NAD-dependent DNA ligase LigA [K01972; EC 6.5.1.2]

This pathway is Mismatch repair - Fructilactobacillus fructivorans.
KEGG pathway lfv03430
Class: Genetic Information Processing > Replication and repair
